A KEGG organism pathway
Organism: Microbacterium esteraromaticum (Prokaryotes > Bacteria > Actinomycetota > Microbacterium)
The steps and any description are KEGG's general ones. This genome's genes are matched to them by orthology.

Reactions
- 5-Aminopentanoate <=> 5-Oxopentanoate. 5-Aminopentanoate + 2-Oxoglutarate <=> 5-Oxopentanoate + L-Glutamate (R02274, EC 2.6.1.48). Catalysed by 4-aminobutyrate aminotransferase / (S)-3-amino-2-methylpropionate transaminase / 5-aminovalerate transaminase: gabT (PTQ19_12420).
- 5-Oxopentanoate <=> Glutarate. 5-Oxopentanoate + NAD+ + H2O <=> Glutarate + NADH + H+ (R02401, EC 1.2.1.20). Catalysed by succinate-semialdehyde dehydrogenase / glutarate-semialdehyde dehydrogenase: PTQ19_12395, PTQ19_12400.
- Crotonoyl-CoA => (S)-3-Hydroxybutanoyl-CoA. (S)-3-Hydroxybutanoyl-CoA <=> Crotonoyl-CoA + H2O (R03026, EC 4.2.1.17). Catalysed by enoyl-CoA hydratase: PTQ19_13670.
- Acetoacetyl-CoA => Acetyl-CoA. 2 Acetyl-CoA <=> CoA + Acetoacetyl-CoA (R00238, EC 2.3.1.9). Catalysed by acetyl-CoA C-acetyltransferase: PTQ19_06220.
- Enzyme N6-(dihydrolipoyl)lysine => Enzyme N6-(lipoyl)lysine. Enzyme N6-(dihydrolipoyl)lysine + NAD+ <=> Enzyme N6-(lipoyl)lysine + NADH + H+ (R07618, EC 1.8.1.4). Catalysed by dihydrolipoyl dehydrogenase: lpdA (PTQ19_08205), lpdA (PTQ19_09555).
- 4-Trimethylammoniobutanal => 4-Trimethylammoniobutanoate. 4-Trimethylammoniobutanal + NAD+ + H2O <=> 4-Trimethylammoniobutanoate + NADH + H+ (R03283, EC 1.2.1.3). Catalysed by aldehyde dehydrogenase (NAD+): PTQ19_09155.

Name of this pathway: Lysine degradation - Microbacterium esteraromaticum
KEGG pathway mest00310
Class: Metabolism > Amino acid metabolism
